4-aminobutanoate degradation IV

Organism: Zea mays P39
Source: MaizeGDB_E2P2_P39 E2P2 pathway table (computationally predicted pathway/genome database)

Identifier: PWY-6473
Synonyms: GABA metabolism during fruit ripening; 4-aminobutyrate degradation IV; 4-aminobutanoic acid degradation IV
Pathway class: 4-Aminobutanoate Degradation
Evidence in the reference record: computational

Summary (from the reference record of this pathway):
General background: 4-aminobutyrate (syn. γ-aminobutyrate - GABA), a non-protein amino acid represents an important component of the free amino acid pool in plants [PMID 10529826]. It has been demonstrated that GABA is involved in many physiological incidents in plants such as stress protection, contribution to C:N balance, regulation of cytosolic pH, defense against pathogens, and a role of osmoregulation in the cell (for comprehensive review see [PMID 15003233]. In addition a new role has been attributed to GABA, the role of a signaling compound involved in plant glutamate regulation [PMID 14624837] [PMID 15003233]. About the pathway: The degradation of γ:-aminobutyrate (also referred to as GABA shunt) comprises basically three enzymatic steps, a decarboyxlation step from glutamate (compare L-glutamate degradation IV), a transamination step that converts GABA into succinic semialdehyde followed by a dehydrogenase that forms succinate. Succinate than may enter the TCA cycle II (plants and fungi) which is a central component of carbohydrate metabolism. The following enzyme, succinic semialdehyde dehydrogenase (SSADH) can catalyze the turnover of the semialdehyde to succinate either using NAD or NADP as cofactors. So far only the NAD-dependent succinic semialdehyde dehydrogenase has been identified and characterized in <Arabidopsis thaliana [PMID 12740438] [PMID 10517851]. Arabiodpsis mutants deficient in SSADH are characterized by the accumulation of reactive oxygen intermediates (ROI) that causes necrotic lesions and dwarfism. Moreover these plants accumulate γ-hydroxybutyrate a side product which may be the reason for observed aberrant phenotypes indicating a possible relationship between GABA shunt and the occurrence of ROI [PMID 15642352]. About This Pathway 4-aminobutanoate is a neurotransmitter inhibitor and is known to lower the blood pressure in humans [PMID 12627188]. The foods containing 4-aminobutanoate or GABA receives a lot of attention due to their known human health benefits. Wheat germ, wine and chocolate are some of the food products containing 4-aminobutanoate. Several plants synthesize GABA under stress conditions such as anaerobic conditions, low pH, low or high temperatures, darkness, and mechanical manipulation. GABA in plants provides protection against oxidative stress, and is also involved in pollen growth and development. Solanum lycopersicum plants have relatively higher levels of GABA [PMID 17955994], the molecular mechanism underlying GABA accumulation and catabolism is only now being revealed with several enzymes in this pathways being cloned and characterized [PMID 18713763]. It is currently assumed that the main GABA transaminase in plants utilizes pyruvate rather than 2-ketoglutarate. In Arabidopsis thaliana, only the AT3G22200-LER gene, which encodes a pyruvate-dependent transminase (GABA-TP), have been isolated. In an in vitro study, recombinant Arabidopsis GABA-TP used pyruvate and glyoxylate but not 2;-ketoglutarate as an amine acceptor. The GABA contents in flowers of an Arabidopsis GABA-TP-disrupted mutant were 100-fold higher than those measured in wild-type plants [PMID 12859897]. Transaminase activity has also been studied in soybean seeds, rice roots, tobacco leaves, radish mature leaves, tomato leaves and potato tubers, and in all of these cases, pyruvate-dependent activities were 1.2-19 times higher than 2-ketoglutarate-dependent activities [PMID 16658005, 16663565]. The dehydrogenases studied from plants so far appear to prefer NAD [PMID 18713763].

Reaction steps:
1. 4-aminobutanoate + pyruvate => succinate semialdehyde + L-alanine (EC 2.6.1.96; RXN-6902)
   enzyme: 4-aminobutyrate--pyruvate transaminase, encoded by Zm00040ab075400, Zm00040ab182370, Zm00040ab206050, Zm00040ab327690, Zm00040ab360830, Zm00040ab361500, Zm00040ab409470, Zm00040ab458800
2. succinate semialdehyde + H2O + NAD+ => succinate + NADH + 2 H+ (EC 1.2.1.24; SUCCINATE-SEMIALDEHYDE-DEHYDROGENASE-RXN)
   enzyme: succinate-semialdehyde dehydrogenase (NAD(+)), encoded by Zm00040ab194730, Zm00040ab221230, Zm00040ab248710

Genes (11): Zm00040ab075400, Zm00040ab182370, Zm00040ab206050, Zm00040ab327690, Zm00040ab360830, Zm00040ab361500, Zm00040ab409470, Zm00040ab458800, Zm00040ab194730, Zm00040ab221230, Zm00040ab248710
